EMBL GEMs Stackebrandtia nassauensis DSM 44728: Transport
Organism: Stackebrandtia nassauensis DSM 44728
80 reactions and 82 genes.
The model file names no subsystems; reactions are grouped by the subsystem or pathway that their identifiers have in BiGG, VMH, KEGG or MetaCyc, so a group may be only a fragment of its pathway.

1. 2 Phosphoglycolate transport inout via proton symport
   H+ [extracellular space] + 2-Phosphoglycolate [extracellular space] <=> 2-Phosphoglycolate [cytosol] + H+ [cytosol]

2. L arabinitol transport via passive diffusion
   L Arabinitol [extracellular space] <=> L Arabinitol [cytosol]

3. Acetoin transport via ABC system
   ATP [cytosol] + H2O [cytosol] + R Acetoin [extracellular space] => ADP [cytosol] + H+ [cytosol] + Phosphate [cytosol] + R Acetoin [cytosol]

4. ACYSBMNt
   Acetyl-cystine-bimane [cytosol] <=> Acetyl-cystine-bimane [extracellular space]

5. L-arabinose transport via ABC system, EC 3.6.3.17
   ATP [cytosol] + H2O [cytosol] + L-Arabinose [extracellular space] => ADP [cytosol] + L-Arabinose [cytosol] + H+ [cytosol] + Phosphate [cytosol]
   Genes: WP_013017980.1 or (WP_013017980.1 and WP_013017981.1 and WP_013017982.1)

6. L-arabinose transport via proton symport
   L-Arabinose [extracellular space] + H+ [extracellular space] <=> L-Arabinose [cytosol] + H+ [cytosol]
   Genes: WP_013017215.1

7. BMNt
   Bimane [cytosol] <=> Bimane [extracellular space]

8. Calcium efflux  via ABC system, EC 3.6.3, 3.6.3.8
   ATP [cytosol] + Calcium [cytosol] + H2O [cytosol] => ADP [cytosol] + H+ [cytosol] + Phosphate [cytosol] + Calcium [extracellular space]
   Genes: WP_083787154.1

9. Oligo-cellulose (6) transport via ABC system
   ATP [cytosol] + H2O [cytosol] + Cellulose (n=6 repeating units) [extracellular space] => ADP [cytosol] + H+ [cytosol] + Phosphate [cytosol] + Cellulose (n=6 repeating units) [cytosol]

10. Choline transport via ABC system
   ATP [cytosol] + H2O [cytosol] + Choline [extracellular space] => ADP [cytosol] + Choline [cytosol] + H+ [cytosol] + Phosphate [cytosol]
   Genes: WP_013016314.1 and WP_013016315.1 and WP_013016316.1 and WP_013016317.1

11. Chloride transport via proton antiport (2:1) (periplasm)
   H+ [cytosol] + 2 Chloride [extracellular space] <=> 2 Chloride [cytosol] + H+ [extracellular space]

12. L-carnitine transport via ABC system
   ATP [cytosol] + H2O [cytosol] + L-Carnitine [extracellular space] => ADP [cytosol] + L-Carnitine [cytosol] + H+ [cytosol] + Phosphate [cytosol]
   Genes: WP_013016314.1 and WP_013016315.1 and WP_013016316.1 and WP_013016317.1

13. Diacetyl transport out via proton antiport
   H+ [extracellular space] + Diacetyl [cytosol] => H+ [cytosol] + Diacetyl [extracellular space]

14. D-alanine transport via proton symport
   D-Alanine [extracellular space] + H+ [extracellular space] <=> D-Alanine [cytosol] + H+ [cytosol]
   Genes: WP_013018899.1 or WP_013019334.1

15. Iron (II) transport via ABC system
   ATP [cytosol] + H2O [cytosol] + Fe2+ [extracellular space] => ADP [cytosol] + Fe2+ [cytosol] + H+ [cytosol] + Phosphate [cytosol]
   Genes: WP_013020680.1 or (WP_013018071.1 and WP_013018510.1)

16. Iron (III) transport via ABC system, EC 3.6.3.30
   ATP [cytosol] + H2O [cytosol] + Fe3+ [extracellular space] => ADP [cytosol] + Fe3+ [cytosol] + H+ [cytosol] + Phosphate [cytosol]
   Genes: WP_013018071.1 and WP_013018510.1

17. Ferric iron uptake, plasma membrane
   Fe3+ [extracellular space] => Fe3+ [cytosol]
   Genes: WP_013020885.1 and WP_013020886.1 and WP_013020887.1

18. D-fructose transport in via proton symport (periplasm)
   D-Fructose [periplasm] + H+ [periplasm] => D-Fructose [cytosol] + H+ [cytosol]
   Genes: WP_013019699.1

19. Fumarate reversible transport via symport
   Fumarate [extracellular space] + H+ [extracellular space] <=> Fumarate [cytosol] + H+ [cytosol]
   Genes: WP_013018283.1

20. D-galactonate transport via proton symport, reversible
   D-Galactonate [extracellular space] + H+ [extracellular space] <=> D-Galactonate [cytosol] + H+ [cytosol]

21. D galactose transport in via proton symport
   D-Galactose [extracellular space] + H+ [extracellular space] => D-Galactose [cytosol] + H+ [cytosol]
   Genes: WP_013017215.1

22. Galactitol transport via PEP:Pyr PTS
   Phosphoenolpyruvate [cytosol] + Galactitol [extracellular space] => Galactitol 1-phosphate [cytosol] + Pyruvate [cytosol]

23. D-galacturonate transport via proton symport, reversible
   D-Galacturonate [extracellular space] + H+ [extracellular space] <=> D-Galacturonate [cytosol] + H+ [cytosol]
   Genes: WP_013020265.1

24. D-glucose transport via ABC system, EC 3.6.3.17
   ATP [cytosol] + H2O [cytosol] + D-Glucose [extracellular space] => ADP [cytosol] + D-Glucose [cytosol] + H+ [cytosol] + Phosphate [cytosol]
   Genes: WP_013016324.1 and WP_013019859.1 and WP_013019861.1

25. D gluconate transport via proton symport
   H+ [extracellular space] + D Gluconate [extracellular space] => H+ [cytosol] + D Gluconate [cytosol]
   Genes: WP_013020505.1

26. D-gluconate transport via proton symport, reversible
   D-Gluconate [extracellular space] + H+ [extracellular space] <=> D-Gluconate [cytosol] + H+ [cytosol]
   Genes: WP_083787132.1

27. D-glucuronate transport via proton symport, reversible
   D-Glucuronate [extracellular space] + H+ [extracellular space] <=> D-Glucuronate [cytosol] + H+ [cytosol]
   Genes: WP_013020265.1

28. L-glutamine transport via ABC system, EC 3.6.3.21
   ATP [cytosol] + H2O [cytosol] + L-Glutamine [extracellular space] => ADP [cytosol] + L-Glutamine [cytosol] + H+ [cytosol] + Phosphate [cytosol]
   Genes: WP_013015875.1 and WP_013019814.1 and WP_086013256.1

29. L-glutamate transport via ABC system, EC 3.6.3.21
   ATP [cytosol] + H2O [cytosol] + L-Glutamate [extracellular space] => ADP [cytosol] + L-Glutamate [cytosol] + H+ [cytosol] + Phosphate [cytosol]
   Genes: WP_013015875.1 and WP_013015876.1

30. L glutamate transport via proton symport  reversible
   L-Glutamate [extracellular space] + H+ [extracellular space] <=> L-Glutamate [cytosol] + H+ [cytosol]
   Genes: WP_013018283.1

31. Glucan transport via ATP transporter
   ATP [cytosol] + H2O [cytosol] + Beta-1,3/1,4-glucan (Barley, n=6, Glc beta1->3,4 Glc) [extracellular space] => ADP [cytosol] + H+ [cytosol] + Phosphate [cytosol] + Beta-1,3/1,4-glucan (Barley, n=6, Glc beta1->3,4 Glc) [cytosol]

32. Glucan transport via ATP transporter
   ATP [cytosol] + H2O [cytosol] + Beta-1,3/1,4-glucan (Barley, n=4, Glc beta1->3,4 Glc) [extracellular space] => ADP [cytosol] + H+ [cytosol] + Phosphate [cytosol] + Beta-1,3/1,4-glucan (Barley, n=4, Glc beta1->3,4 Glc) [cytosol]

33. Glycine betaine transport via ABC system
   ATP [cytosol] + H2O [cytosol] + Glycine betaine [extracellular space] => ADP [cytosol] + Glycine betaine [cytosol] + H+ [cytosol] + Phosphate [cytosol]
   Genes: (WP_013017648.1 and WP_013017649.1 and WP_013017650.1) or (WP_013016314.1 and WP_013016315.1 and WP_013016316.1 and WP_013016317.1)

34. Glycine betaine transport via proton symport, reversible
   Glycine betaine [extracellular space] + H+ [extracellular space] <=> Glycine betaine [cytosol] + H+ [cytosol]
   Genes: WP_013021596.1

35. Sn-Glycerol 3-phosphate transport via ABC system, EC 3.6.3.20
   ATP [cytosol] + H2O [cytosol] + Glycerol 3-phosphate [extracellular space] => ADP [cytosol] + Glycerol 3-phosphate [cytosol] + H+ [cytosol] + Phosphate [cytosol]
   Genes: (WP_013015494.1 and WP_013017095.1 and WP_013017097.1) or (WP_013015342.1 and WP_013015493.1 and WP_013016685.1 and WP_013017097.1)

36. Glycerol transport via uniport (facilitated diffusion)
   Glycerol [extracellular space] => Glycerol [cytosol]
   Genes: WP_013017185.1

37. Hexadecanoate transport via proton symport
   H+ [periplasm] + Hexadecanoate (n-C16:0) [periplasm] => H+ [cytosol] + Hexadecanoate (n-C16:0) [cytosol]
   Genes: WP_013016588.1

38. Lactose transport via ABC system (import)
   ATP [cytosol] + H2O [cytosol] + Lactose [extracellular space] => ADP [cytosol] + H+ [cytosol] + Lactose [cytosol] + Phosphate [cytosol]
   Genes: WP_013018364.1 and WP_013018492.1 and WP_083787420.1

39. L-leucine transport via ABC system
   ATP [cytosol] + H2O [cytosol] + L-Leucine [extracellular space] => ADP [cytosol] + H+ [cytosol] + L-Leucine [cytosol] + Phosphate [cytosol]
   Genes: WP_013018999.1 and WP_013019002.1 and WP_013020801.1 and WP_052305056.1 and WP_086013324.1

40. L LACt3
   L-Lactate [cytosol] + H+ [extracellular space] => H+ [cytosol] + L-Lactate [extracellular space]
   Genes: WP_013015309.1

41. Laminoribiose transport via ABC-transporter
   ATP [cytosol] + H2O [cytosol] + Laminaribiose [extracellular space] => ADP [cytosol] + H+ [cytosol] + Phosphate [cytosol] + Laminaribiose [cytosol]

42. L lysine transport out via proton antiport reversible
   L-Lysine [cytosol] + H+ [extracellular space] => H+ [cytosol] + L-Lysine [extracellular space]
   Genes: WP_013015566.1

43. D malate transport in via proton symport
   H+ [extracellular space] + D-Malate [extracellular space] => H+ [cytosol] + D-Malate [cytosol]

44. L malate reversible transport via proton symport
   H+ [extracellular space] + L-Malate [extracellular space] <=> H+ [cytosol] + L-Malate [cytosol]
   Genes: WP_013018283.1

45. Maltose transport via ABC system, EC 3.6.3.19
   ATP [cytosol] + H2O [cytosol] + Maltose [extracellular space] => ADP [cytosol] + H+ [cytosol] + Maltose [cytosol] + Phosphate [cytosol]
   Genes: WP_013016324.1 and WP_013019859.1 and WP_013019861.1

46. MALTHPabc
   ATP [cytosol] + H2O [cytosol] + Maltoheptaose [extracellular space] => ADP [cytosol] + H+ [cytosol] + Maltoheptaose [cytosol] + Phosphate [cytosol]
   Genes: WP_013016324.1 and WP_013019859.1 and WP_013019861.1

47. L-methionine transport via ABC system
   ATP [cytosol] + H2O [cytosol] + L-Methionine [extracellular space] => ADP [cytosol] + H+ [cytosol] + L-Methionine [cytosol] + Phosphate [cytosol]
   Genes: WP_013017040.1 and WP_013017041.1 and WP_013017042.1

48. Magnesium transport in/out via permease (no H+)
   Magnesium [extracellular space] => Magnesium [cytosol]
   Genes: WP_013019065.1 or WP_013020783.1

49. Manganese transport in via proton symport
   H+ [extracellular space] + Mn2+ [extracellular space] => H+ [cytosol] + Mn2+ [cytosol]
   Genes: WP_013021539.1

50. Sodium proton antiporter (H:NA is 2)
   Sodium [cytosol] + 2 H+ [extracellular space] => 2 H+ [cytosol] + Sodium [extracellular space]
   Genes: WP_013016162.1

51. O-antigen unit (O5) translocase
   H+ [periplasm] + Undecaprenyl diphosphate galactose-rhamnose-mannose-abequose-acetyl [cytosol] => H+ [cytosol] + Undecaprenyl diphosphate galactose-rhamnose-mannose-abequose-acetyl [periplasm]

52. O-antigen unit (O5) translocase
   Undecaprenyl diphosphate galactose-rhamnose-mannose-abequose-acetyl [periplasm] => Undecaprenyl diphosphate galactose-rhamnose-mannose-abequose-acetyl [extracellular space]

53. PACt2r
   H+ [extracellular space] + Phenylacetic acid [extracellular space] <=> H+ [cytosol] + Phenylacetic acid [cytosol]

54. Pdima translocase
   Phthiocerol dimycocerosate A (Mtb) [cytosol] => Phthiocerol dimycocerosate A (Mtb) [extracellular space]

55. Phosphate transport via ABC system, EC 3.6.3.27
   ATP [cytosol] + H2O [cytosol] + Phosphate [extracellular space] => ADP [cytosol] + H+ [cytosol] + 2 Phosphate [cytosol]
   Genes: WP_013017476.1

56. L-proline transport via ABC system
   ATP [cytosol] + H2O [cytosol] + L-Proline [extracellular space] => ADP [cytosol] + H+ [cytosol] + Phosphate [cytosol] + L-Proline [cytosol]
   Genes: (WP_013017648.1 and WP_013017649.1 and WP_013017650.1) or (WP_013016314.1 and WP_013016315.1 and WP_013016316.1 and WP_013016317.1)

57. Raffinose transport in via proton symport
   H+ [extracellular space] + Raffinose [extracellular space] => H+ [cytosol] + Raffinose [cytosol]

58. D-ribose transport via ABC system, EC 3.6.3.17
   ATP [cytosol] + H2O [cytosol] + D-Ribose [extracellular space] => ADP [cytosol] + H+ [cytosol] + Phosphate [cytosol] + D-Ribose [cytosol]
   Genes: WP_013016324.1 and WP_013019859.1 and WP_013019861.1

59. SKMt2
   H+ [extracellular space] + Shikimate [extracellular space] <=> H+ [cytosol] + Shikimate [cytosol]
   Genes: WP_013020298.1

60. Sulfate transport in via proton symport
   H+ [extracellular space] + Sulfate [extracellular space] => H+ [cytosol] + Sulfate [cytosol]
   Genes: WP_013016034.1 or WP_013017600.1

61. Sulfur diffusion
   Sulfur [extracellular space] <=> Sulfur [cytosol]
   Genes: none (spontaneous)

62. Sucrose ABC transporter (periplasm)
   ATP [cytosol] + H2O [cytosol] + Sucrose [periplasm] => ADP [cytosol] + H+ [cytosol] + Phosphate [cytosol] + Sucrose [cytosol]
   Genes: WP_013015461.1 and WP_013019862.1 and WP_013019863.1 and WP_013019864.1

63. Tartrate/succinate antiporter
   Succinate [cytosol] + L-tartrate [extracellular space] <=> L-tartrate [cytosol] + Succinate [extracellular space]
   Genes: WP_013020314.1

64. Taurine transport via ABC system, EC 3.6.3.36
   ATP [cytosol] + H2O [cytosol] + Taurine [extracellular space] => ADP [cytosol] + H+ [cytosol] + Phosphate [cytosol] + Taurine [cytosol]

65. Trehalose  transport via ABC system
   ATP [cytosol] + H2O [cytosol] + Trehalose [extracellular space] => ADP [cytosol] + H+ [cytosol] + Phosphate [cytosol] + Trehalose [cytosol]
   Genes: WP_013016324.1 and WP_013019859.1 and WP_013019861.1

66. Xylotriose ABC transport
   ATP [cytosol] + H2O [cytosol] + Xylotriose [extracellular space] => ADP [cytosol] + H+ [cytosol] + Phosphate [cytosol] + Xylotriose [cytosol]

67. D-xylose transport via ABC system
   ATP [cytosol] + H2O [cytosol] + D-Xylose [extracellular space] => ADP [cytosol] + H+ [cytosol] + Phosphate [cytosol] + D-Xylose [cytosol]
   Genes: (WP_013016324.1 and WP_013019859.1 and WP_013019861.1) or (WP_013018136.1 and WP_013018137.1 and WP_083787345.1)

68. Oligo-xylan ABC transport
   ATP [cytosol] + H2O [cytosol] + Xylan (4 backbone units, 1 glcur side chain) [extracellular space] => ADP [cytosol] + H+ [cytosol] + Phosphate [cytosol] + Xylan (4 backbone units, 1 glcur side chain) [cytosol]

69. Xylobiose ABC transport
   ATP [cytosol] + H2O [cytosol] + Xylobiose [extracellular space] => ADP [cytosol] + H+ [cytosol] + Phosphate [cytosol] + Xylobiose [cytosol]

70. Citrate transport in via Zn complex
   Citrate [extracellular space] + H+ [extracellular space] + Zinc [extracellular space] => Citrate [cytosol] + H+ [cytosol] + Zinc [cytosol]

71. Zinc transport out via antiport
   Zinc [cytosol] + H+ [extracellular space] + Potassium [extracellular space] => H+ [cytosol] + Potassium [cytosol] + Zinc [extracellular space]
   Genes: WP_013017473.1

72. NAKtr
   Potassium [cytosol] + Sodium [extracellular space] => Sodium [cytosol] + Potassium [extracellular space]
   Genes: WP_013017897.1

73. Potassium ABC transporter, EC 3.6.3.12
   ATP [cytosol] + H2O [cytosol] + Potassium [extracellular space] => ADP [cytosol] + H+ [cytosol] + Potassium [cytosol] + Phosphate [cytosol]
   Genes: WP_013016715.1 and WP_013016716.1 and WP_013016717.1

74. Potassium transport via uniport (facilitated diffusion)
   Potassium [extracellular space] => Potassium [cytosol]
   Genes: WP_013016855.1

75. Cobalt transport via ABC system
   ATP [cytosol] + H2O [cytosol] + Co2+ [extracellular space] => ADP [cytosol] + Co2+ [cytosol] + H+ [cytosol] + Phosphate [cytosol]
   Genes: WP_013017310.1 and WP_013017311.1

76. Cobalt (Co+2) transport via diffusion (extracellular to cytoplasm)
   Co2+ [cytosol] <=> Co2+ [extracellular space]
   Genes: WP_013019065.1

77. Copper transport via ABC system, EC 3.6.3.4
   ATP [cytosol] + H2O [cytosol] + Cu2+ [extracellular space] => ADP [cytosol] + Cu2+ [cytosol] + H+ [cytosol] + Phosphate [cytosol]
   Genes: WP_013021038.1

78. Copper export via ATPase, EC 3.6.3.4
   ATP [cytosol] + Cu2+ [cytosol] + H2O [cytosol] => ADP [cytosol] + H+ [cytosol] + Phosphate [cytosol] + Cu2+ [extracellular space]
   Genes: WP_013020983.1 or WP_013021038.1

79. Nitrite transport in via proton symport, reversible
   H+ [extracellular space] + Nitrite [extracellular space] <=> H+ [cytosol] + Nitrite [cytosol]
   Genes: WP_013017972.1

80. Nitrate transport in via nitrite antiport
   Nitrite [cytosol] + Nitrate [extracellular space] => Nitrate [cytosol] + Nitrite [extracellular space]
   Genes: WP_013017972.1 or WP_013020420.1

Genes: WP_013017980.1, WP_013017981.1, WP_013017982.1, WP_013017215.1, WP_083787154.1, WP_013016314.1, WP_013016315.1, WP_013016316.1, WP_013016317.1, WP_013017310.1, WP_013017311.1, WP_013019065.1, WP_013021038.1, WP_013020983.1, WP_013018899.1, WP_013019334.1, WP_013020680.1, WP_013018071.1, WP_013018510.1, WP_013020885.1, WP_013020886.1, WP_013020887.1, WP_013019699.1, WP_013018283.1, WP_013020265.1, WP_013016324.1, WP_013019859.1, WP_013019861.1, WP_013020505.1, WP_083787132.1, WP_013015875.1, WP_013019814.1, WP_086013256.1, WP_013015876.1, WP_013017648.1, WP_013017649.1, WP_013017650.1, WP_013021596.1, WP_013015494.1, WP_013017095.1, WP_013017097.1, WP_013015342.1, WP_013015493.1, WP_013016685.1, WP_013017185.1, WP_013016588.1, WP_013016715.1, WP_013016716.1, WP_013016717.1, WP_013016855.1, WP_013018364.1, WP_013018492.1, WP_083787420.1, WP_013018999.1, WP_013019002.1, WP_013020801.1, WP_052305056.1, WP_086013324.1, WP_013015309.1, WP_013015566.1, WP_013017040.1, WP_013017041.1, WP_013017042.1, WP_013020783.1, WP_013021539.1, WP_013017897.1, WP_013016162.1, WP_013017972.1, WP_013020420.1, WP_013017476.1, WP_013020298.1, WP_013016034.1, WP_013017600.1, WP_013015461.1, WP_013019862.1, WP_013019863.1, WP_013019864.1, WP_013020314.1, WP_013018136.1, WP_013018137.1, WP_083787345.1, WP_013017473.1